A KEGG organism pathway
Organism: Aquipseudomonas alcaligenes (Prokaryotes > Bacteria > other Gammaproteobacteria > Aquipseudomonas)
The steps and any description are KEGG's general ones. This genome's genes are matched to them by orthology.
Only part of this genome's gene assignments is listed here.

Genes
* A0T30_19660: DNA-directed RNA polymerase subunit alpha [K03040; EC 2.7.7.6]
* rpoB (A0T30_19820): DNA-directed RNA polymerase subunit beta [K03043; EC 2.7.7.6]
* A0T30_19815: DNA-directed RNA polymerase subunit beta' [K03046; EC 2.7.7.6]
* A0T30_01065: DNA-directed RNA polymerase subunit omega [K03060; EC 2.7.7.6]

Name of this pathway: RNA polymerase - Aquipseudomonas alcaligenes
KEGG pathway palc03020
Class: Genetic Information Processing > Transcription
